Pathway: Cyanoamino acid metabolism - Catalinimonas niigatensis
KEGG pathway cnq00460
Organism: Catalinimonas niigatensis (Prokaryotes > Bacteria > Bacteroidota > Catalinimonas)
Projected from a reference pathway through KEGG orthologs, so not all of it need apply to this organism.
Only part of this genome's gene assignments is listed here.
Class: Metabolism > Metabolism of other amino acids

[Reactions]
- Glycine <=> L-Serine. 5,10-Methylenetetrahydrofolate + Glycine + H2O <=> Tetrahydrofolate + L-Serine (R00945, EC 2.1.2.1). Catalysed by glycine hydroxymethyltransferase: glyA (PZB72_14165).
